Molybdopterin biosynthesis in Chitinophaga silvatica

Class: Cofactor biosynthesis. Proteins placed by automatic annotation (unreviewed entries).

Member: molybdopterin molybdotransferase (EC 2.10.1.1). Genes: DVR12_12535 (A0A3E1YA86)
  adenylyl-molybdopterin + molybdate = Mo-molybdopterin + AMP + H(+) [RHEA:35047]
Member: GTP 3',8-cyclase (EC 4.1.99.22). Genes: moaA (DVR12_12505, A0A3E1YA42)
  GTP + AH2 + S-adenosyl-L-methionine = (8S)-3',8-cyclo-7,8-dihydroguanosine 5'-triphosphate + 5'-deoxyadenosine + L-methionine + A + H(+) [RHEA:49576]
Member: cyclic pyranopterin monophosphate synthase (EC 4.6.1.17). Genes: moaC (DVR12_12530, A0A3E1YA75)
  (8S)-3',8-cyclo-7,8-dihydroguanosine 5'-triphosphate = cyclic pyranopterin phosphate + diphosphate [RHEA:49580]
